Pathway: Secondary bile acid biosynthesis - Bradyrhizobium guangzhouense
KEGG pathway bgz00121
Organism: Bradyrhizobium guangzhouense (Prokaryotes > Bacteria > Alphaproteobacteria > Bradyrhizobium)
The steps and any description are KEGG's general ones. This genome's genes are matched to them by orthology.
Only part of this genome's gene assignments is listed here.
Class: Metabolism > Lipid metabolism

## Genes
XH91_04175: acid--CoA ligase [K15868; EC 6.2.1.7]
